MapMan bin: Protein biosynthesis > ribosome biogenesis > small ribosomal subunit (SSU) > SSU proteome > component RPS25
Species: Pisum sativum
Database: MapMan bin assignment (PLAZA 5.0)
Identifier: 17.1.3.1.26
Parent bin: Protein biosynthesis > ribosome biogenesis > small ribosomal subunit (SSU) > SSU proteome

Genes assigned to this bin (3):
- Psat5g004920
- Psat5g258160
- Psat7g183600
